A KEGG organism pathway
Organism: Celeribacter marinus (Prokaryotes > Bacteria > Alphaproteobacteria > Celeribacter)
Projected from a reference pathway through KEGG orthologs, so not all of it need apply to this organism.

Interactions and regulation (reference wiring, genes placed by orthology):
Key: -> activation, -| inhibition, => induced expression, =| repressed expression, --- binding, -+- dissociation, ..> indirect effect, -/- lost interaction, ... state change.
IMCC12053_553 [iscS] -> IMCC12053_1576 [TST]
IMCC12053_553 [iscS] -> IMCC12053_1214 [tusA]
IMCC12053_1353 [moaD] --- IMCC12053_2978 [moeB]
IMCC12053_1353 [moaD] -> IMCC12053_1352 [MOCS2B]
IMCC12053_553 [iscS] -> IMCC12053_2978 [moeB]

Genes:
IMCC12053_553: cysteine desulfurase [K04487; EC 2.8.1.7]
IMCC12053_1576: thiosulfate sulfurtransferase, rhodanese [K01011; EC 2.8.1.1, 2.8.1.2]
IMCC12053_1214: tRNA 5-methylaminomethyl-2-thiouridine synthase TusA [K04085; EC 2.8.1.-]
IMCC12053_499: tRNA-specific 2-thiouridylase MnmA [K00566; EC 2.8.1.13]
IMCC12053_1352: molybdenum cofactor biosynthesis protein MoaE [K03635; EC 2.8.1.12]
IMCC12053_2442: molybdenum cofactor biosynthesis protein MoaA [K03639; EC 4.1.99.22]
IMCC12053_1353: molybdenum cofactor biosynthesis protein MoaD [K03636]
IMCC12053_2978: sulfur carrier protein adenylyltransferase ThiF [K21029; EC 2.7.7.80]
IMCC12053_729: molybdenum cofactor biosynthesis protein MoaC [K03637; EC 4.6.1.17]
IMCC12053_1338: molybdenum cofactor biosynthesis protein MoaB [K03638; EC 2.7.7.75]

The pathway described above: Sulfur relay system - Celeribacter marinus
KEGG pathway cmar04122
Class: Genetic Information Processing > Folding, sorting and degradation

Ubiquitin and ubiquitin-like proteins (Ubls) are signalling messengers that control many cellular functions, such as cell proliferation, apoptosis, and DNA repair. It is suggested that Ub-protein modification evolved from prokaryotic sulfurtransfer systems. Molybdenum cofactor (Moco) and thiamin are sulfur-containing cofactors whose biosynthesis includes a key sulfur transfer step that uses unique sulfur carrier proteins, MoaD and ThiS. Ubiquitin, MoaD, and ThiS are all structurally related proteins whose C-termini are activated through adenylation by homologous E1-like enzymes. s2T biosynthesis may share similar chemistry with Moco and thiamin synthesis. In Saccharomyces cerevisiae, Urm1 and Uba4 function as part of a ubl protein conjugation system, though they have sequence homology to bacterial sulfur-transfer enzymes and the ability to function in sulfur transfer.
